Benzoate degradation - Hartmannibacter diazotrophicus
KEGG pathway hdi00362
Organism: Hartmannibacter diazotrophicus (Prokaryotes > Bacteria > Alphaproteobacteria > Hartmannibacter)
The steps and any description are KEGG's general ones. This genome's genes are matched to them by orthology.
Class: Metabolism > Xenobiotics biodegradation and metabolism

Reactions:
* 2-Hydroxycyclohexane-1-carbonyl-CoA => 2-Oxocyclohexane-1-carbonyl-CoA. 2-Hydroxycyclohexane-1-carbonyl-CoA + NAD+ <=> 2-Oxocyclohexane-1-carbonyl-CoA + NADH + H+ (R05582, EC 1.1.1.-). Catalysed by 2-hydroxycyclohexanecarboxyl-CoA dehydrogenase: fabG_4 (HDIA_0515), fabG_5 (HDIA_0516).
* 2-Oxo-2,3-dihydrofuran-5-acetate => 3-Oxoadipate. 2-Oxo-2,3-dihydrofuran-5-acetate + H2O <=> 3-Oxoadipate (R02991, EC 3.1.1.24). Catalysed by 3-oxoadipate enol-lactonase: catD_1 (HDIA_0231), pcaD (HDIA_0295), catD_3 (HDIA_3162).
* Cyclohexane-1-carboxylate => trans-4-Hydroxycyclohexanecarboxylate. Cyclohexane-1-carboxylate + 2 Reduced ferredoxin + Oxygen + 2 H+ <=> trans-4-Hydroxycyclohexanecarboxylate + 2 Oxidized ferredoxin + H2O (R13327, EC 1.14.15.40). Catalysed by 3-phenylpropionate/trans-cinnamate dioxygenase ferredoxin reductase component: thcD (HDIA_0861); ferredoxin, 2Fe-2S: HDIA_2708.
* Catechol => 2-Hydroxymuconate semialdehyde. Catechol + Oxygen <=> 2-Hydroxymuconate semialdehyde (R00816, EC 1.13.11.2). Catalysed by catechol 2,3-dioxygenase: catE (HDIA_3050).
* 2-Hydroxymuconate <=> gamma-Oxalocrotonate (R03966, EC 5.3.2.6). Catalysed by 4-oxalocrotonate tautomerase: ywhB (HDIA_0059), HDIA_3485, HDIA_4418.
* 3-Oxoadipyl-CoA => Succinyl-CoA + Acetyl-CoA. Succinyl-CoA + Acetyl-CoA <=> CoA + 3-Oxoadipyl-CoA (R00829, EC 2.3.1.174). Catalysed by 3-oxoadipyl-CoA thiolase: paaJ (HDIA_0301).
* 3,4-Dihydroxybenzoate => 3-Carboxy-cis,cis-muconate. 3,4-Dihydroxybenzoate + Oxygen <=> 3-Carboxy-cis,cis-muconate (R01631, EC 1.13.11.3). Catalysed by protocatechuate 3,4-dioxygenase, alpha subunit: pcaG (HDIA_0298); protocatechuate 3,4-dioxygenase, beta subunit: pcaH (HDIA_0297).
* 3-Carboxy-cis,cis-muconate => 2-Carboxy-2,5-dihydro-5-oxofuran-2-acetate. 2-Carboxy-2,5-dihydro-5-oxofuran-2-acetate <=> 3-Carboxy-cis,cis-muconate (R03307, EC 5.5.1.2). Catalysed by 3-carboxy-cis,cis-muconate cycloisomerase: pcaB (HDIA_0302).
* 2-Carboxy-2,5-dihydro-5-oxofuran-2-acetate <=> 2-Oxo-2,3-dihydrofuran-5-acetate. 2-Carboxy-2,5-dihydro-5-oxofuran-2-acetate <=> 2-Oxo-2,3-dihydrofuran-5-acetate + CO2 (R03470, EC 4.1.1.44). Catalysed by 4-carboxymuconolactone decarboxylase: pcaC1 (HDIA_0233), pcaC2 (HDIA_0296), HDIA_3166.
* 4-Hydroxybenzoate <=> 3,4-Dihydroxybenzoate. 4-Hydroxybenzoate + Oxygen + NADPH + H+ <=> 3,4-Dihydroxybenzoate + NADP+ + H2O (R01298, EC 1.14.13.2). Catalysed by p-hydroxybenzoate 3-monooxygenase: pobA (HDIA_0292).
* 3-Hydroxypimeloyl-CoA => 3-Oxopimeloyl-CoA. 3-Hydroxypimeloyl-CoA + NAD+ <=> 3-Oxopimeloyl-CoA + NADH + H+ (R05305, EC 1.1.1.35). Catalysed by 3-hydroxyacyl-CoA dehydrogenase / enoyl-CoA hydratase / 3-hydroxybutyryl-CoA epimerase: fadJ (HDIA_4785).
* Glutaryl-CoA => Crotonoyl-CoA. Glutaryl-CoA + Electron-transferring flavoprotein <=> Crotonoyl-CoA + Reduced electron-transferring flavoprotein + CO2 (R02488, EC 1.3.8.6). Catalysed by glutaryl-CoA dehydrogenase: mmgC_2 (HDIA_4517).
* Crotonoyl-CoA => (S)-3-Hydroxybutanoyl-CoA. (S)-3-Hydroxybutanoyl-CoA <=> Crotonoyl-CoA + H2O (R03026, EC 4.2.1.17). Catalysed by 3-hydroxyacyl-CoA dehydrogenase / enoyl-CoA hydratase / 3-hydroxybutyryl-CoA epimerase: fadJ.
* (S)-3-Hydroxybutanoyl-CoA => Acetoacetyl-CoA. (S)-3-Hydroxybutanoyl-CoA + NADP+ <=> Acetoacetyl-CoA + NADPH + H+ (R01976, EC 1.1.1.157). Catalysed by 3-hydroxybutyryl-CoA dehydrogenase: mmgB (HDIA_4407).
* Acetoacetyl-CoA => Acetyl-CoA. 2 Acetyl-CoA <=> CoA + Acetoacetyl-CoA (R00238, EC 2.3.1.9). Catalysed by acetyl-CoA C-acetyltransferase: phbA (HDIA_0265), thlA (HDIA_1851), fadA (HDIA_4786).
* (1E)-4-Oxobut-1-ene-1,2,4-tricarboxylate => 4-Carboxy-4-hydroxy-2-oxoadipate. 4-Carboxy-4-hydroxy-2-oxoadipate <=> (1E)-4-Oxobut-1-ene-1,2,4-tricarboxylate + H2O (R04478, EC 4.2.1.83). Catalysed by 4-oxalmesaconate hydratase: HDIA_4232.
* 3-Sulfocatechol => 2-Hydroxymuconate. 3-Sulfocatechol + Oxygen + H2O <=> 2-Hydroxymuconate + Sulfite (R07795, EC 1.13.11.2). Catalysed by catechol 2,3-dioxygenase: catE.

Other genes on the map:
* HDIA_1423: hypothetical protein
